nitrobenzene degradation II

Organism: Zea mays Oh7B
Source: MaizeGDB_E2P2_Oh7B E2P2 pathway table (computationally predicted pathway/genome database)

Identifier: PWY-5640
Pathway class: Nitrobenzene Degradation
Evidence in the reference record: computational

Summary (from the reference record of this pathway):
Summary from MetaCyc:

nitrobenzene is frequently released in the effluent from explosives manufacture as well as in the manufacture of organic chemicals and plastics. It is the primary starting material for the manufacture of aniline, a compound used in the production of polyurethane [PMID 8368838]. The pollution potential of nitrobenzene is very large, and it is listed among the U.S. Environmental Protection Agency priority pollutants.

The bacterium Comamonas sp. JS765, which was isolated from an industrial waste treatment plant in New Jersey, can utilize nitrobenzene as the sole source for carbon, nitrogen and energy [PMID 16535050]. nitrobenzene is converted to catechol by the enzyme nitrobenzene dioxygenase, a large complex that belongs to the family of Rieske nonheme iron oxygenases [PMID 11823201]. The catechol is then degraded by a meta-cleavage pathway via 2-oxopent-4-enoate to pyruvate and acetyl-CoA [PMID 10382261].

A different pathway for the degeradation of nitrobenzene is described in nitrobenzene degradation I.

Reactions in order:
1. nitrobenzene + dioxygen + NADH => catechol + nitrite + NAD+ (EC 1.14.12.23; RXN-3661)
   enzyme: nitroarene dioxygenase, encoded by Zm00038ab145590, Zm00038ab202030

Genes (2): Zm00038ab145590, Zm00038ab202030
